L-leucine biosynthesis in Paracidovorax wautersii

Class: Amino-acid biosynthesis. Proteins placed by automatic annotation (unreviewed entries).

Sub-pathway: L-leucine from 3-methyl-2-oxobutanoate
Step 1 of 4: 2-isopropylmalate synthase (EC 2.3.3.13). Genes: leuA (SAMN04489711_101223, A0A1I1ZME4), leuA (SAMN04489711_10287, A0A1I2ALM6)
  3-methyl-2-oxobutanoate + acetyl-CoA + H2O = (2S)-2-isopropylmalate + CoA + H(+) [RHEA:21524]
Step 2 of 4: 3-isopropylmalate dehydratase (EC 4.2.1.33). Genes: leuC (SAMN04489711_104321, A0A1I2CVF2), leuD (SAMN04489711_104323, A0A1I2CVU9)
  (2R,3S)-3-isopropylmalate = (2S)-2-isopropylmalate [RHEA:32287]
Step 3 of 4: 3-isopropylmalate dehydrogenase (EC 1.1.1.85). Genes: leuB (SAMN04489711_104324, A0A1I2CVM1)
  (2R,3S)-3-isopropylmalate + NAD(+) = 4-methyl-2-oxopentanoate + CO2 + NADH [RHEA:32271]
Step 4 of 4: branched-chain-amino-acid transaminase (EC 2.6.1.42). Genes: ilvE (SAMN04489711_102384, A0A1I2B2R6)
  L-isoleucine + 2-oxoglutarate = (S)-3-methyl-2-oxopentanoate + L-glutamate [RHEA:24801]
  L-valine + 2-oxoglutarate = 3-methyl-2-oxobutanoate + L-glutamate [RHEA:24813]
  L-leucine + 2-oxoglutarate = 4-methyl-2-oxopentanoate + L-glutamate [RHEA:18321]
